A KEGG organism pathway
Organism: Chlamydotis macqueenii (Macqueen's bustard) (Eukaryotes > Animals > Birds > other Neoaves)
Genes are placed on KEGG's reference pathway by orthology. The organism may not use every step.

Reaction sequence 1:
1. (Gal)2 (GlcA)1 (Xyl)1 (Ser)1 => (Gal)2 (GlcA)1 (GlcNAc)1 (Xyl)1 (Ser)1. UDP-N-acetyl-D-glucosamine + G00157 <=> UDP + G00162 (R05930, EC 2.4.1.223). Catalysed by alpha-1,4-N-acetylglucosaminyltransferase EXTL2: EXTL2 (104485069); alpha-1,4-N-acetylglucosaminyltransferase EXTL3: EXTL3 (104487447).
2. (Gal)2 (GlcA)1 (GlcNAc)1 (Xyl)1 (Ser)1 => (Gal)2 (GlcA)2 (GlcNAc)1 (Xyl)1 (Ser)1. UDP-D-glucuronate + G00162 <=> UDP + G00163 (R05935, EC 2.4.1.225). Catalysed by glucuronyl/N-acetylglucosaminyl transferase EXT1: EXT1 (104481663); glucuronyl/N-acetylglucosaminyl transferase EXT2: EXT2 (104482061).
3. (Gal)2 (GlcA)2 (GlcNAc)1 (Xyl)1 (Ser)1 => (Gal)2 (GlcA)2 (GlcNAc)2 (Xyl)1 (Ser)1. UDP-N-acetyl-D-glucosamine + G00163 <=> UDP + G00164 (R05936, EC 2.4.1.224). Catalysed by alpha-1,4-N-acetylglucosaminyltransferase EXTL3: EXTL3.

Reaction sequence 2 (genes listed for only part of it):
1. [Protein]-L-serine => (Xyl)1 (Ser)1. UDP-D-xylose + [Protein]-L-serine <=> UDP + G00154 (R05925, EC 2.4.2.26). Catalysed by protein xylosyltransferase: XYLT2 (104483963), XYLT1 (104482148).
2. (Xyl)1 (Ser)1 => (Gal)1 (Xyl)1 (Ser)1. UDP-D-galactose + G00154 <=> UDP + G00155 (R05926, EC 2.4.1.133). Catalysed by xylosylprotein 4-beta-galactosyltransferase: B4GALT7 (104477479).
3. (Gal)1 (Xyl)1 (Ser)1 => (Gal)2 (Xyl)1 (Ser)1. UDP-D-galactose + G00155 <=> UDP + G00156 (R05927, EC 2.4.1.134). Catalysed by galactosylxylosylprotein 3-beta-galactosyltransferase: B3GALT6 (104479565).
4. (Gal)2 (Xyl)1 (Ser)1 => (Gal)2 (GlcA)1 (Xyl)1 (Ser)1. Reaction R05928. No gene is listed for this step.

Further reactions:
G00164 + UDP-D-glucuronate <=> G00165 + UDP (R10138, EC 2.4.1.225). Catalysed by glucuronyl/N-acetylglucosaminyl transferase EXT1: EXT1; glucuronyl/N-acetylglucosaminyl transferase EXT2: EXT2.
G00165 + UDP-N-acetyl-D-glucosamine <=> G13062 + UDP (R10139, EC 2.4.1.224). Catalysed by glucuronyl/N-acetylglucosaminyl transferase EXT1: EXT1; glucuronyl/N-acetylglucosaminyl transferase EXT2: EXT2.

Other genes on the map:
NDST1 (104477696): bifunctional heparan sulfate N-deacetylase/N-sulfotransferase 1 [K02576; EC 3.5.1.-, 2.8.2.8]
NDST2 (104481438): bifunctional heparan sulfate N-deacetylase/N-sulfotransferase 2 isoform X1 [K02577; EC 3.5.1.-, 2.8.2.8]
NDST3 (104482331): bifunctional heparan sulfate N-deacetylase/N-sulfotransferase 3 [K02578; EC 3.5.1.-, 2.8.2.8]
NDST4 (104481662): bifunctional heparan sulfate N-deacetylase/N-sulfotransferase 4 [K02579; EC 3.5.1.-, 2.8.2.8]
GLCE (104473275): D-glucuronyl C5-epimerase [K01793; EC 5.1.3.17]
HS2ST1 (104474534): heparan sulfate 2-O-sulfotransferase 1 [K02513; EC 2.8.2.-]
HS6ST1 (104480911): heparan-sulfate 6-O-sulfotransferase 1 [K02514; EC 2.8.2.-]
HS6ST3 (104484967): heparan-sulfate 6-O-sulfotransferase 3 [K08103; EC 2.8.2.-]
104479289: heparan sulfate glucosamine 3-O-sulfotransferase 1-like [K01024; EC 2.8.2.23]
HS3ST1 (104485348): heparan sulfate glucosamine 3-O-sulfotransferase 1 [K01024; EC 2.8.2.23]
HS3ST5 (104483708): LOW QUALITY PROTEIN: heparan sulfate glucosamine 3-O-sulfotransferase 5 [K08104; EC 2.8.2.23]

The pathway described above: Glycosaminoglycan biosynthesis - heparan sulfate / heparin - Chlamydotis macqueenii (Macqueen's bustard)
KEGG pathway cmac00534
Class: Metabolism > Glycan biosynthesis and metabolism

Heparan sulfate (HS) and heparin (Hep) are glycosaminoglycans with repeating disaccharide units that consist of alternating residues of alpha-D-glucosamine (GlcN) and uronic acid, the latter being either beta-D-glucuronic acid (GlcA) or alpha-L-iduronic acid (IdoA). In these sugar residues, sulfation modification may be performed at various positions. Structural studies show that Hep possesses a higher degree of sulfation than HS. The biosynthesis of HS/Hep occurs with the addition of the first GlcNAc residue by EXTL3 glycosyltransferase after completion of tetrasaccharide linkage region attached to serine residue of a core protein. The chain polymeraization is then catalyzed by EXT1 and EXT2 transferases. As the chain polymerizes, HS/Hep undergoes a series of modification reactions including N-deacetylation, N-sulfation, epimerization, and subsequently O-sulfation. As final products of biosynthesis, HS is present in the form of hepran sulfate proteoglycan (HSPG) whereas Hep exists as a sugar chain without a core protein. The proteoglycan families with HS, as well as CS (chondroitin sulfate), DS (dermatan sulfate), and KS (keratan sulfate), are composed of two main types depending on the subcellular locations: cell membrane and extracellular matrix. HS/Hep has been shown to bind to a variety of molecules, such as growth factors, chemokines, morphogens, and extracellular matrix components.

Modules complete in this genome:
Glycosaminoglycan biosynthesis, heparan sulfate backbone (M00059)
